Glycolysis / Gluconeogenesis - Rugamonas sp. DEMB1
KEGG pathway rug00010
Organism: Rugamonas sp. DEMB1 (Prokaryotes > Bacteria > Betaproteobacteria > Rugamonas)
Projected from a reference pathway through KEGG orthologs, so not all of it need apply to this organism.
Class: Metabolism > Carbohydrate metabolism

[Glycolysis (Embden-Meyerhof pathway), glucose => pyruvate (module M00001, complete in this genome)]
1) alpha-D-Glucose => alpha-D-Glucose 6-phosphate. ATP + alpha-D-Glucose <=> ADP + alpha-D-Glucose 6-phosphate (R01786, EC 2.7.1.2). Catalysed by glucokinase: QC826_04485, QC826_21580, QC826_23160.
2) alpha-D-Glucose 6-phosphate <=> D-Fructose 6-phosphate (R13199, EC 5.3.1.9). Catalysed by glucose-6-phosphate isomerase: pgi (QC826_05705).
3) D-Fructose 6-phosphate => D-Fructose 1,6-bisphosphate. ATP + D-Fructose 6-phosphate <=> ADP + D-Fructose 1,6-bisphosphate (R00756, EC 2.7.1.11). Catalysed by ATP-dependent phosphofructokinase / diphosphate-dependent phosphofructokinase: QC826_01470.
4) D-Fructose 1,6-bisphosphate <=> Glycerone phosphate + D-Glyceraldehyde 3-phosphate (R01068, EC 4.1.2.13). Catalysed by fructose-bisphosphate aldolase, class II: fba (QC826_01605).
5) Glycerone phosphate <=> D-Glyceraldehyde 3-phosphate. D-Glyceraldehyde 3-phosphate <=> Glycerone phosphate (R01015, EC 5.3.1.1). Catalysed by triosephosphate isomerase (TIM): tpiA (QC826_08090).
6) D-Glyceraldehyde 3-phosphate <=> 3-Phospho-D-glyceroyl phosphate. D-Glyceraldehyde 3-phosphate + Orthophosphate + NAD+ <=> 3-Phospho-D-glyceroyl phosphate + NADH + H+ (R01061, EC 1.2.1.12). Catalysed by glyceraldehyde 3-phosphate dehydrogenase (phosphorylating): gap (QC826_23290).
7) 3-Phospho-D-glyceroyl phosphate <=> 3-Phospho-D-glycerate. ATP + 3-Phospho-D-glycerate <=> ADP + 3-Phospho-D-glyceroyl phosphate (R01512, EC 2.7.2.3). Catalysed by phosphoglycerate kinase: QC826_01595.
8) 3-Phospho-D-glycerate <=> 2-Phospho-D-glycerate. 2-Phospho-D-glycerate <=> 3-Phospho-D-glycerate (R01518, EC 5.4.2.11). Catalysed by 2,3-bisphosphoglycerate-dependent phosphoglycerate mutase: gpmA (QC826_28095).
9) 2-Phospho-D-glycerate <=> Phosphoenolpyruvate. 2-Phospho-D-glycerate <=> Phosphoenolpyruvate + H2O (R00658, EC 4.2.1.11). Catalysed by enolase 1/2/3: eno (QC826_05950).
10) Phosphoenolpyruvate => Pyruvate. ATP + Pyruvate <=> ADP + Phosphoenolpyruvate (R00200, EC 2.7.1.40). Catalysed by pyruvate kinase: pyk (QC826_01600).

[Gluconeogenesis, oxaloacetate => fructose-6P (module M00003, complete in this genome)]
1) Oxaloacetate => Phosphoenolpyruvate. GTP + Oxaloacetate <=> GDP + Phosphoenolpyruvate + CO2 (R00431, EC 4.1.1.32). Catalysed by phosphoenolpyruvate carboxykinase (GTP): QC826_30540. Alternatively: ITP + Oxaloacetate <=> IDP + Phosphoenolpyruvate + CO2 (R00726, EC 4.1.1.32). Catalysed by phosphoenolpyruvate carboxykinase (GTP): QC826_30540.
2) Phosphoenolpyruvate <=> 2-Phospho-D-glycerate. Reaction R00658 (eno), as in step 9 of module M00001.
3) 2-Phospho-D-glycerate <=> 3-Phospho-D-glycerate. Reaction R01518 (gpmA), as in step 8 of module M00001.
4) 3-Phospho-D-glycerate <=> 3-Phospho-D-glyceroyl phosphate. Reaction R01512 (QC826_01595), as in step 7 of module M00001.
5) 3-Phospho-D-glyceroyl phosphate <=> D-Glyceraldehyde 3-phosphate. Reaction R01061 (gap), as in step 6 of module M00001.
6) D-Glyceraldehyde 3-phosphate <=> Glycerone phosphate. Reaction R01015 (tpiA), as in step 5 of module M00001.
7) Glycerone phosphate + D-Glyceraldehyde 3-phosphate <=> D-Fructose 1,6-bisphosphate. Reaction R01068 (fba), as in step 4 of module M00001.
8) D-Fructose 1,6-bisphosphate => D-Fructose 6-phosphate. D-Fructose 1,6-bisphosphate + H2O <=> D-Fructose 6-phosphate + Orthophosphate (R00762, EC 3.1.3.11). Catalysed by fructose-1,6-bisphosphatase I: QC826_03970.

[Pyruvate oxidation, pyruvate => acetyl-CoA (module M00307, complete in this genome)]
1) Pyruvate + Thiamin diphosphate => 2-(alpha-Hydroxyethyl)thiamine diphosphate. Pyruvate + Thiamin diphosphate <=> 2-(alpha-Hydroxyethyl)thiamine diphosphate + CO2 (R00014, EC 1.2.4.1). Catalysed by pyruvate dehydrogenase E1 component: aceE (QC826_04645).
2) 2-(alpha-Hydroxyethyl)thiamine diphosphate + Enzyme N6-(lipoyl)lysine <=> [Dihydrolipoyllysine-residue acetyltransferase] S-acetyldihydrolipoyllysine + Thiamin diphosphate (R03270, EC 1.2.4.1). Catalysed by pyruvate dehydrogenase E1 component: aceE.
3) [Dihydrolipoyllysine-residue acetyltransferase] S-acetyldihydrolipoyllysine <=> Acetyl-CoA + Enzyme N6-(dihydrolipoyl)lysine. Acetyl-CoA + Enzyme N6-(dihydrolipoyl)lysine <=> CoA + [Dihydrolipoyllysine-residue acetyltransferase] S-acetyldihydrolipoyllysine (R02569, EC 2.3.1.12). Catalysed by pyruvate dehydrogenase E2 component (dihydrolipoyllysine-residue acetyltransferase): aceF (QC826_04650).
Alternative to steps 1-3: Pyruvate => Acetyl-CoA. Pyruvate + CoA + NAD+ <=> Acetyl-CoA + CO2 + NADH + H+ (R00209, EC 1.2.1.104). Catalysed by pyruvate dehydrogenase E1 component: aceE; dihydrolipoyl dehydrogenase: lpdA (QC826_04655), lpdA (QC826_07290), QC826_30295; pyruvate dehydrogenase E2 component (dihydrolipoyllysine-residue acetyltransferase): aceF.
4) Enzyme N6-(dihydrolipoyl)lysine <=> Enzyme N6-(lipoyl)lysine. Enzyme N6-(dihydrolipoyl)lysine + NAD+ <=> Enzyme N6-(lipoyl)lysine + NADH + H+ (R07618, EC 1.8.1.4). Catalysed by dihydrolipoyl dehydrogenase: lpdA, QC826_30295.

[Further reactions]
alpha-D-Glucose <=> beta-D-Glucose (R01602, EC 5.1.3.3). Catalysed by aldose 1-epimerase: QC826_17430.
beta-D-Glucose => beta-D-Glucose 6-phosphate. ATP + beta-D-Glucose <=> ADP + beta-D-Glucose 6-phosphate (R01600, EC 2.7.1.2). Catalysed by glucokinase: QC826_04485, QC826_21580, QC826_23160.
alpha-D-Glucose 6-phosphate <=> beta-D-Glucose 6-phosphate (R02739, EC 5.1.3.15, 5.3.1.9). Catalysed by glucose-6-phosphate 1-epimerase: QC826_03180; glucose-6-phosphate isomerase: pgi.
alpha-D-Glucose 6-phosphate <=> beta-D-Fructose 6-phosphate (R02740, EC 5.3.1.9). Catalysed by glucose-6-phosphate isomerase: pgi.
D-Fructose 6-phosphate <=> D-Fructose 1,6-bisphosphate. Diphosphate + D-Fructose 6-phosphate <=> Orthophosphate + D-Fructose 1,6-bisphosphate (R00764, EC 2.7.1.90). Catalysed by ATP-dependent phosphofructokinase / diphosphate-dependent phosphofructokinase: QC826_01470.
Pyruvate <=> Phosphoenolpyruvate. ATP + Pyruvate + H2O <=> AMP + Phosphoenolpyruvate + Orthophosphate (R00199, EC 2.7.9.2). Catalysed by pyruvate, water dikinase: ppsA (QC826_16220).
Pyruvate <=> Phosphoenolpyruvate. ATP + Pyruvate + Orthophosphate <=> AMP + Phosphoenolpyruvate + Diphosphate (R00206, EC 2.7.9.1). Catalysed by pyruvate, orthophosphate dikinase: QC826_28455.
Acetate => Acetyl-CoA. ATP + Acetate + CoA <=> AMP + Diphosphate + Acetyl-CoA (R00235, EC 6.2.1.1). Catalysed by acetyl-CoA synthetase: acs (QC826_22845).
Acetaldehyde <=> Acetate. Acetaldehyde + NAD+ + H2O <=> Acetate + NADH + H+ (R00710, EC 1.2.1.3). Catalysed by aldehyde dehydrogenase (NAD+): QC826_17975.
Acetaldehyde <=> Acetate. Acetaldehyde + NADP+ + H2O <=> Acetate + NADPH + H+ (R00711, EC 1.2.1.-). Catalysed by aldehyde dehydrogenase: QC826_25430.
Ethanol <=> Acetaldehyde. Ethanol + NAD+ <=> Acetaldehyde + NADH + H+ (R00754, EC 1.1.1.1). Catalysed by S-(hydroxymethyl)glutathione dehydrogenase / alcohol dehydrogenase: QC826_24670; alcohol dehydrogenase, propanol-preferring: QC826_09550, QC826_11885.
D-Glucose 1-phosphate <=> alpha-D-Glucose 6-phosphate (R00959, EC 5.4.2.2). Catalysed by phosphoglucomutase: QC826_04395; phosphomannomutase / phosphoglucomutase: QC826_02935.
Ethanol <=> Acetaldehyde. Ethanol + 2 Ferricytochrome c <=> 2 Ferrocytochrome c + Acetaldehyde + 2 H+ (R05198, EC 1.1.2.8). Catalysed by alcohol dehydrogenase (cytochrome c): QC826_25420.

[Modules complete in this genome]
Glycolysis, core module involving three-carbon compounds (M00002)
Gluconeogenesis, oxaloacetate => fructose-6P (M00003)
Glycolysis (Embden-Meyerhof pathway), glucose => pyruvate (M00001)
Pyruvate oxidation, pyruvate => acetyl-CoA (M00307)
